Pyridoxal 5'-phosphate biosynthesis in Fusarium sporotrichioides

Class: Cofactor biosynthesis. Proteins placed by automatic annotation (unreviewed entries).

Member: pyridoxal 5'-phosphate synthase (glutamine hydrolyzing) (EC 4.3.3.6). Genes: FSPOR_2013 (A0A395SLY5)
  aldehydo-D-ribose 5-phosphate + D-glyceraldehyde 3-phosphate + L-glutamine = pyridoxal 5'-phosphate + L-glutamate + phosphate + 3 H2O + H(+) [RHEA:31507]
